Chloroalkane and chloroalkene degradation - Bacillus stercoris
KEGG pathway bstr00625
Organism: Bacillus stercoris (Prokaryotes > Bacteria > Bacilli > Bacillus)
Derived from the reference map by orthology, which does not show that the pathway is active here.
Class: Metabolism > Xenobiotics biodegradation and metabolism

Reactions:
* Formaldehyde => Formate. Formaldehyde + NAD+ + H2O <=> Formate + NADH + H+ (R00604, EC 1.2.1.46). Catalysed by glutathione-independent formaldehyde dehydrogenase: fdhA (QI003_23700).
* Chloroacetaldehyde => Chloroacetic acid. Chloroacetaldehyde + NAD+ + H2O <=> Chloroacetic acid + NADH + H+ (R05286, EC 1.2.1.3). Catalysed by aldehyde dehydrogenase (NAD+): ywdH (QI003_22485), aldY (QI003_22945), aldX (QI003_23500), dhaS (QI003_10450), dhaS (QI003_13880).
* Chloroacetic acid => Glycolate. Chloroacetic acid + H2O <=> Glycolate + Hydrochloric acid (R05287, EC 3.8.1.2). Catalysed by 2-haloacid dehalogenase: pynN (QI003_04050).
* trans-3-Chloro-2-propene-1-ol => trans-3-Chloroallyl aldehyde. trans-3-Chloro-2-propene-1-ol + NAD+ <=> trans-3-Chloroallyl aldehyde + NADH + H+ (R05233, EC 1.1.1.1). Catalysed by S-(hydroxymethyl)glutathione dehydrogenase / alcohol dehydrogenase: adhB (QI003_16650).
* trans-3-Chloroallyl aldehyde => trans-3-Chloroacrylic acid. trans-3-Chloroallyl aldehyde + H2O <=> trans-3-Chloroacrylic acid + 2 H+ (R05237, EC 1.2.1.3). Catalysed by aldehyde dehydrogenase (NAD+): ywdH, aldY, aldX, dhaS.
* cis-3-Chloro-2-propene-1-ol => cis-3-Chloroallyl aldehyde. cis-3-Chloro-2-propene-1-ol + NAD+ <=> cis-3-Chloroallyl aldehyde + NADH + H+ (R05234, EC 1.1.1.1). Catalysed by S-(hydroxymethyl)glutathione dehydrogenase / alcohol dehydrogenase: adhB.
* cis-3-Chloroallyl aldehyde => cis-3-Chloroacrylic acid. cis-3-Chloroallyl aldehyde + H2O <=> cis-3-Chloroacrylic acid + 2 H+ (R05238, EC 1.2.1.3). Catalysed by aldehyde dehydrogenase (NAD+): ywdH, aldY, aldX, dhaS.
